Organism: Phyllostachys heterocycla
Source: PlantRegMap
Method: promoter motif matches that lie in conserved elements or pass the FunTFBS conservation filter

Targets with a functional binding site (FunTFBS) (10):
PH01000082G0090, PH01000444G0440, PH01000636G0440, PH01000799G0530, PH01000935G0020, PH01000972G0320, PH01001397G0020, PH01001932G0250, PH01003571G0170, PH01005174G0060

Targets with a motif in a conserved element (37):
PH01002096G0280 PH01000402G0370 PH01001275G0420 PH01001942G0150 PH01002959G0020 PH01006223G0050 PH01000467G0290 PH01001206G0560 PH01000924G0590 PH01000364G0250 PH01000498G0210 PH01001048G0050 PH01000674G0650 PH01001580G0400 PH01004395G0120 PH01001558G0390 PH01003169G0120 PH01000357G0530 PH01000949G0380 PH01002747G0190 PH01001577G0380 PH01004272G0130 PH01000160G0990 PH01000855G0230 PH01002712G0150
PH01000235G0620 PH01000823G0020 PH01000299G0600 PH01000300G0650 PH01000027G1370 PH01002178G0160 PH01000020G1430 PH01000024G0390 PH01000212G0380 PH01001588G0470 PH01000209G0820 PH01001047G0030

Regulon: PH01000016G1050 targets
